# External stimuli response > carbon dioxide > sensing and signalling

Organism: Brachypodium distachyon
Source: MapMan bin assignment (PLAZA 5.0)

External stimuli response > carbon dioxide > sensing and signalling > signal transducer kinase (HT1) (1):
LOC100841107

External stimuli response > carbon dioxide > sensing and signalling > signal transducer kinase (OST1) (2):
LOC100839347, LOC100830593

External stimuli response > carbon dioxide > sensing and signalling > signal transducer kinase (CBC) (2):
LOC100823578 LOC100840300

Identifier: 26.2.1
Parent bin: External stimuli response > carbon dioxide
Child terms with annotated genes: External stimuli response > carbon dioxide > sensing and signalling > signal transducer kinase (HT1) (1); External stimuli response > carbon dioxide > sensing and signalling > signal transducer kinase (OST1) (2); External stimuli response > carbon dioxide > sensing and signalling > signal transducer kinase (CBC) (2)
